Pathway: Homologous recombination - Propionimicrobium sp. PCR01-08-3
KEGG pathway prop03440
Organism: Propionimicrobium sp. PCR01-08-3 (Prokaryotes > Bacteria > Actinomycetota > Propionimicrobium)
Genes are placed on KEGG's reference pathway by orthology. The organism may not use every step.
Class: Genetic Information Processing > Replication and repair

Genes:
* QQ658_03515: single-stranded DNA-binding protein [K03111]
* QQ658_03625: single-stranded DNA-binding protein [K03111]
* QQ658_14345: single-stranded DNA-binding protein [K03111]
* ssb (QQ658_15260): single-stranded DNA-binding protein [K03111]
* recF (QQ658_13995): DNA replication/repair protein RecF [K03629]
* recO (QQ658_07895): DNA repair protein RecO [K03584]
* recR (QQ658_11795): recombination mediator RecR [K06187]
* recA (QQ658_04625): recombinase RecA [K03553]
* polA (QQ658_08830): DNA polymerase I [K02335; EC 2.7.7.7]
* ruvA (QQ658_05900): Holliday junction branch migration protein RuvA [K03550]
* ruvB (QQ658_05905): Holliday junction branch migration DNA helicase RuvB [K03551; EC 5.6.2.4]
* ruvC (QQ658_05895): crossover junction endodeoxyribonuclease RuvC [K01159; EC 3.1.21.10]
* QQ658_03320: helix-turn-helix domain-containing protein [K03655; EC 5.6.2.4]
* QQ658_08370: ATP-dependent DNA helicase RecG [K03655; EC 5.6.2.4]
* QQ658_05375: UvrD-helicase domain-containing protein [K03582; EC 3.1.11.5]
* QQ658_05380: exodeoxyribonuclease V subunit gamma [K03583; EC 3.1.11.5]
* QQ658_05370: AAA family ATPase [K03581; EC 3.1.11.5]
* dnaE (QQ658_05845): DNA polymerase III subunit alpha [K02337; EC 2.7.7.7]
* dnaN (QQ658_14000): DNA polymerase III subunit beta [K02338; EC 2.7.7.7]
* QQ658_11805: DNA polymerase III subunit gamma and tau [K02343; EC 2.7.7.7]
* holA (QQ658_04370): DNA polymerase III subunit delta [K02340; EC 2.7.7.7]
* QQ658_11290: DNA polymerase III subunit delta' [K02341; EC 2.7.7.7]
* QQ658_09085: DEDD exonuclease domain-containing protein [K02342; EC 2.7.7.7]
* QQ658_15215: exonuclease domain-containing protein [K02342; EC 2.7.7.7]
* QQ658_06065: primosomal protein N' [K04066; EC 5.6.2.4]
